Protein modification > phosphorylation > protein kinase (NEK)
Utricularia gibba, MapMan bin assignment (PLAZA 5.0)

Identifier: 18.4.14
Parent bin: Protein modification > phosphorylation

Genes assigned to this bin (7):
- unitig_0.g1135
- unitig_26.g9500
- unitig_27.g25123
- unitig_61.g26266
- unitig_699.g19455
- unitig_736.g22291
- unitig_748.g7238
